urate conversion to allantoin I

Organism: Zea mays NC358
Source: MaizeGDB_E2P2_NC358 E2P2 pathway table (computationally predicted pathway/genome database)

Identifier: PWY-5691
Pathway class: Urate Degradation
Linked pathways: (S)-(+)-allantoin -> Allantoin Degradation
Evidence in the reference record: computational, experimental
References: PMID 1998721

Summary (from the reference record of this pathway):
The purine degradation pathway plays an important role in nitrogen metabolism in most organisms. The final product of de novo purine biosynthesis, IMP, is degraded through sequential enzymatic steps into urate, which contains a high level of nitrogen [PMID 11891236] (see purine nucleotides degradation I (plants)). In most organisms, including some bacteria, plants, and certain animals, urate is metabolized via a common pathway, producing the stereospecific form (S)-(+)-allantoin as the final product [PMID 16317038]. Some organisms that are not able to degrade urate include humans, apes, birds and reptiles [PMID 16462750]. It has previously been thought that allantoin is formed from urate in a single step, catalyzed by sepiapterin reductase. However, it is now established that the process involves three different enzymes [PMID 16462750]. In the first step of the pathway factor-independent urate hydroxylase catalyzes the conversion of urate to 5-hydroxyisourate. 5-hydroxyisourate is relatively unstable, and indeed decomposes in vitro to yield allantoin. However, this spontaneous reaction is unlikely to be physiologically relevant, because spontaneous decomposition yields racemic allantoin, while organisms contain mostly the (S)-(+)-allantoin enantiomer. An enzyme that catalyzes the hydrolysis of the N1-C6 bond of 5-hydroxyisourate, forming 2-oxo-4-hydroxy-4-carboxy-5-ureidoimidazoline, has been discovered and isolated from Glycine max [PMID 10567345]. An enzyme that catalyzes the decarboxylation of 2-oxo-4-hydroxy-4-carboxy-5-ureidoimidazoline to (S)-(+)-allantoin was first discovered in mouse [PMID 16462750] and later purified from Arabidopsis thaliana col[PMID 20167108, 20511299] and Bacillus subtilis [PMID 17567580]. This pathway is part of various metaboilc processes, including both degradative pathways, such as the degradation of purines to glyoxylate and urea or ammonia, and biosynthetic pathways, such as the plant biosynthesis of ureides, which is part of the mechanism used by tropical legumes to trasport the nitrogen fixed by their bacterial symbionts in the root nodules to the rest of the plant (see ureide biosynthesis).

Reaction steps:
1. urate + dioxygen + H2O => (S)-5-hydroxyisourate + hydrogen peroxide (EC 1.7.3.3; URATE-OXIDASE-RXN)
   enzyme: factor independent urate hydroxylase, encoded by Zm00037ab147580
2. (S)-5-hydroxyisourate + H2O => (S)-2-oxo-4-hydroxy-4-carboxy-5-ureidoimidazoline + H+ (EC 3.5.2.17; 3.5.2.17-RXN)
   enzyme: hydroxyisourate hydrolase, encoded by Zm00037ab395950
3. H+ + (S)-2-oxo-4-hydroxy-4-carboxy-5-ureidoimidazoline => (S)-(+)-allantoin + CO2 (EC 4.1.1.97; RXN-6201)
   enzyme: 2-oxo-4-hydroxy-4-carboxy-5-ureidoimidazoline decarboxylase, encoded by Zm00037ab395950

Genes (2): Zm00037ab147580, Zm00037ab395950
